Tetrahydrofolate interconversion in Alteromonas mediterranea DE

Class: One-carbon metabolism. Proteins placed by automatic annotation (unreviewed entries).

Member: methylenetetrahydrofolate reductase (NADH) (EC 1.5.1.54); methylenetetrahydrofolate reductase [NAD(P)H] (EC 1.5.1.20). Genes: metF (MADE_1018325, F2G6A7)
  (6S)-5-methyl-5,6,7,8-tetrahydrofolate + NAD(+) = (6R)-5,10-methylene-5,6,7,8-tetrahydrofolate + NADH + H(+) [RHEA:19821]
